Biotin metabolism - Streptomyces aquilus
KEGG pathway saqu00780
Organism: Streptomyces aquilus (Prokaryotes > Bacteria > Actinomycetota > Streptomyces)
The steps and any description are KEGG's general ones. This genome's genes are matched to them by orthology.
Class: Metabolism > Metabolism of cofactors and vitamins

Biotin biosynthesis, pimeloyl-ACP/CoA => biotin (module M00123, complete in this genome):
1) Pimeloyl-[acyl-carrier protein] => 8-Amino-7-oxononanoate. Pimeloyl-[acyl-carrier protein] + L-Alanine <=> 8-Amino-7-oxononanoate + Acyl-carrier protein + CO2 (R10124, EC 2.3.1.47). Catalysed by 8-amino-7-oxononanoate synthase: EJC51_03085, EJC51_08660.
2) New starting compound: Pimeloyl-CoA => 8-Amino-7-oxononanoate. Pimeloyl-CoA + L-Alanine <=> 8-Amino-7-oxononanoate + CoA + CO2 (R03210, EC 2.3.1.47). Catalysed by 8-amino-7-oxononanoate synthase: EJC51_03085, EJC51_08660.
3) 8-Amino-7-oxononanoate => 7,8-Diaminononanoate. S-Adenosyl-L-methionine + 8-Amino-7-oxononanoate <=> S-Adenosyl-4-methylthio-2-oxobutanoate + 7,8-Diaminononanoate (R03231, EC 2.6.1.62). Catalysed by adenosylmethionine---8-amino-7-oxononanoate aminotransferase: EJC51_08670.
4) 7,8-Diaminononanoate => Dethiobiotin. ATP + 7,8-Diaminononanoate + CO2 <=> ADP + Orthophosphate + Dethiobiotin (R03182, EC 6.3.3.3). Catalysed by dethiobiotin synthetase: bioD (EJC51_08675).
5) Dethiobiotin => Biotin. Dethiobiotin + Sulfur donor + 2 S-Adenosyl-L-methionine + 2 e- + 2 H+ <=> Biotin + 2 L-Methionine + 2 5'-Deoxyadenosine (R01078, EC 2.8.1.6). Catalysed by biotin synthase: bioB (EJC51_08665).

Further reactions:
- Malonyl-[acp] methyl ester => 3-Ketoglutaryl-[acp] methyl ester. Malonyl-[acp] methyl ester + Malonyl-[acyl-carrier protein] <=> 3-Ketoglutaryl-[acp] methyl ester + CO2 + Acyl-carrier protein (R10115, EC 2.3.1.179). Catalysed by 3-oxoacyl-[acyl-carrier-protein] synthase II: EJC51_15825, EJC51_32635, EJC51_43440.
- 3-Ketoglutaryl-[acp] methyl ester => 3-Hydroxyglutaryl-[acp] methyl ester. 3-Ketoglutaryl-[acp] methyl ester + NADPH + H+ <=> 3-Hydroxyglutaryl-[acp] methyl ester + NADP+ (R10116, EC 1.1.1.100). Catalysed by 3-oxoacyl-[acyl-carrier protein] reductase: EJC51_00635, EJC51_02035, EJC51_03250, EJC51_05455, EJC51_08850, EJC51_09200, fabG (EJC51_12125), EJC51_12270, EJC51_28200, EJC51_32230, EJC51_34895, EJC51_37490, EJC51_43835, EJC51_44145, EJC51_45785.
- Glutaryl-[acp] methyl ester => 3-Ketopimeloyl-[acp] methyl ester. Glutaryl-[acp] methyl ester + Malonyl-[acyl-carrier protein] <=> 3-Ketopimeloyl-[acp] methyl ester + CO2 + Acyl-carrier protein (R10119, EC 2.3.1.179). Catalysed by 3-oxoacyl-[acyl-carrier-protein] synthase II: EJC51_15825, EJC51_32635, EJC51_43440.
- 3-Ketopimeloyl-[acp] methyl ester => 3-Hydroxypimeloyl-[acp] methyl ester. 3-Ketopimeloyl-[acp] methyl ester + NADPH + H+ <=> 3-Hydroxypimeloyl-[acp] methyl ester + NADP+ (R10120, EC 1.1.1.100). Catalysed by 3-oxoacyl-[acyl-carrier protein] reductase: EJC51_00635, EJC51_02035, EJC51_03250, EJC51_05455, EJC51_08850, EJC51_09200, fabG, EJC51_12270, EJC51_28200, EJC51_32230, EJC51_34895, EJC51_37490, EJC51_43835, EJC51_44145, EJC51_45785.
- 8-Amino-7-(carboxyamino)nonanoate => Dethiobiotin. 8-Amino-7-(carboxyamino)nonanoate + ATP <=> Dethiobiotin + ADP + Orthophosphate (R12934, EC 6.3.3.3). Catalysed by dethiobiotin synthetase: bioD.
- Biotin => Biotinyl-5'-AMP. ATP + Biotin <=> Diphosphate + Biotinyl-5'-AMP (R01074, EC 6.3.4.15). Catalysed by BirA family transcriptional regulator, biotin operon repressor / biotin---[acetyl-CoA-carboxylase] ligase: EJC51_30535.
- Biotinyl-5'-AMP => Holo-[carboxylase]. Biotinyl-5'-AMP + Apo-[carboxylase] <=> AMP + Holo-[carboxylase] (R05145, EC 6.3.4.15). Catalysed by BirA family transcriptional regulator, biotin operon repressor / biotin---[acetyl-CoA-carboxylase] ligase: EJC51_30535.

Modules complete in this genome:
- Biotin biosynthesis, pimeloyl-ACP/CoA => biotin (M00123)
